Urea degradation in Rasamsonia emersonii CBS 393.64

Class: Nitrogen metabolism. Proteins placed by automatic annotation (unreviewed entries).

Sub-pathway: CO(2) and NH(3) from urea (urease route)
Step 1 of 1: urease (EC 3.5.1.5). Genes: T310_4355 (A0A0F4YTQ1)
  urea + 2 H2O + H(+) = hydrogencarbonate + 2 NH4(+) [RHEA:20557]
